MapMan bin: Solute transport > carrier-mediated transport > CDF superfamily > CDF family
Species: Spirodela polyrhiza
Database: MapMan bin assignment (MapMan store resource 545)
Identifier: 24.2.9.2
Parent bin: Solute transport > carrier-mediated transport > CDF superfamily
Child terms with annotated genes: Solute transport > carrier-mediated transport > CDF superfamily > CDF family > iron/zinc cation transporter (Fe/Zn-CDF) (1); Solute transport > carrier-mediated transport > CDF superfamily > CDF family > manganese cation transporter (Mn-CDF) (3); Solute transport > carrier-mediated transport > CDF superfamily > CDF family > zinc cation transporter (Zn-CDF) (6); Solute transport > carrier-mediated transport > CDF superfamily > CDF family > metal cation transporter (1)

Solute transport > carrier-mediated transport > CDF superfamily > CDF family > iron/zinc cation transporter (Fe/Zn-CDF) (1):
spipo22g0011900

Solute transport > carrier-mediated transport > CDF superfamily > CDF family > manganese cation transporter (Mn-CDF) (3):
spipo8g0061800, spipo6g0069700, spipo15g0043200

Solute transport > carrier-mediated transport > CDF superfamily > CDF family > zinc cation transporter (Zn-CDF) (6):
- spipo10g0049200
- spipo11g0036900
- spipo11g0047900
- spipo16g0038500
- spipo16g0038600
- spipo1g0077300

Solute transport > carrier-mediated transport > CDF superfamily > CDF family > metal cation transporter (1):
spipo12g0059500
